AGORA2 Lachnospiraceae nov ERR1022342: Lysine metabolism
Organism: Lachnospiraceae nov ERR1022342
5 reactions and 5 genes.
Reactions are grouped by the subsystem they have in other AGORA2 strains.

- LL-2,6-Diaminoheptanedioate + 2-Oxoglutarate <-> L-glutamate + H2O + H+ + 2,3,4,5-Tetrahydrodipicolinate in the cytoplasm. L,L-diaminopimelate aminotransferase (EC 2.6.1.83), encoded by ERR1022342.contigs.RAST.CDS.1048.
- LL-2,6-Diaminoheptanedioate <-> meso-2,6-Diaminoheptanedioate in the cytoplasm. diaminopimelate epimerase (EC 5.1.1.7), encoded by ERR1022342.contigs.RAST.CDS.1049.
- meso-2,6-Diaminoheptanedioate + H+ -> CO2 + L-lysine in the cytoplasm. diaminopimelate decarboxylase (EC 4.1.1.20), encoded by ERR1022342.contigs.RAST.CDS.862 or ERR1022342.contigs.RAST.CDS.3116.
- H+ + L-lysine -> 1,5-Diaminopentane + CO2 in the cytoplasm. lysine decarboxylase (EC 4.1.1.18), encoded by ERR1022342.contigs.RAST.CDS.1336.
- L-2-Amino-6-oxopimelate -> H2O + H+ + 2,3,4,5-Tetrahydrodipicolinate in the cytoplasm. L-2-Amino-6-oxopimelate conversion to 2,3,4,5-Tetrahydrodipicolinate (spontaneous), no gene assigned.